Gene Silencing by RNA

Organism: Sus scrofa
Source: Reactome R-SSC-211000; GO: regulatory ncRNA-mediated gene silencing (GO:0031047)

Inferred computationally, by protein orthology, from the curated human pathway; names of forms and residue numbers follow that pathway's proteins.

PMID: 21755468, 19165215, 25565029, 17560368, 19239886, 16510870, 19412884, 15741316

Parent pathway: Gene expression (Transcription)
Contains the pathways:
- MicroRNA (miRNA) biogenesis
- Post-transcriptional silencing by small RNAs
- Small interfering RNA (siRNA) biogenesis
- Transcriptional regulation by small RNAs

Participating genes (sub-pathways included) (44): A0A8W4FCQ5, AGO1, AGO2, DICER1, H2AB2, H2AC14, H2AC18, H2AC20, H2AC6, H2AC8, H2AJ, H2AX, H2AZ2, H2BC11, H2BC12, H2BC21, H2BC26, H2BC5, H2BC8, H3-3A, H3C14, H3C4, H4C11, IPO8, LOC100155267, POLR2A, POLR2B, POLR2C, POLR2D, POLR2E, POLR2F, POLR2G, POLR2H, POLR2I, POLR2J, POLR2K, POLR2L, PRKRA, TARBP2, TNRC6A, TNRC6B, TNRC6C, TSN, TSNAX